Target: ZDHHC22
Organism: Homo sapiens
Evidence: text mining, prediction, high-throughput screens or automatic expansion of pathway diagrams; not curated as such by hand
Identifier: Q8N966
Protein name: Palmitoyltransferase ZDHHC22

Text-mined or predicted regulation:
- Transcription factors without a cited paper, each regulates transcription of ZDHHC22: CEBPA, CTCF, FOS, FOXA1, GATA3, SOX2, STAT1, TFAP2C [PAZAR, DoRothEA confidence D]; EP300 [ENCODE-distal]